A KEGG organism pathway
Organism: Haloferax larsenii (Prokaryotes > Archaea > Methanobacteriota > Haloferax)
The steps and any description are KEGG's general ones. This genome's genes are matched to them by orthology.

Reaction sequence 1
1. L-Serine <=> O-Acetyl-L-serine. L-Serine + Acetyl-CoA <=> O-Acetyl-L-serine + CoA (R00586, EC 2.3.1.30). Catalysed by serine O-acetyltransferase: KU306_02385.
2. O-Acetyl-L-serine + Hydrogen sulfide => L-Cysteine. O-Acetyl-L-serine + Hydrogen sulfide <=> L-Cysteine + Acetate (R00897, EC 2.5.1.47). Catalysed by cysteine synthase: KU306_12235, KU306_13350.

Reaction sequence 2 (genes listed for only part of it)
1. L-Aspartate => 4-Phospho-L-aspartate. ATP + L-Aspartate <=> ADP + 4-Phospho-L-aspartate (R00480, EC 2.7.2.4). Catalysed by aspartate kinase: KU306_04685.
2. 4-Phospho-L-aspartate => L-Aspartate 4-semialdehyde. L-Aspartate 4-semialdehyde + Orthophosphate + NADP+ <=> 4-Phospho-L-aspartate + NADPH + H+ (R02291, EC 1.2.1.11). Catalysed by aspartate-semialdehyde dehydrogenase: asd (KU306_00595).
3. L-Aspartate 4-semialdehyde <=> L-Homoserine. L-Homoserine + NAD+ <=> L-Aspartate 4-semialdehyde + NADH + H+ (R01773, EC 1.1.1.3). Catalysed by homoserine dehydrogenase: KU306_06495. Alternatively: L-Homoserine + NADP+ <=> L-Aspartate 4-semialdehyde + NADPH + H+ (R01775, EC 1.1.1.3). Catalysed by homoserine dehydrogenase: KU306_06495.
4. L-Homoserine <=> O-Succinyl-L-homoserine. Succinyl-CoA + L-Homoserine <=> CoA + O-Succinyl-L-homoserine (R01777, EC 2.3.1.46). Catalysed by homoserine O-acetyltransferase/O-succinyltransferase: metX (KU306_04560).
5. O-Succinyl-L-homoserine => L-Cystathionine. Reaction R03260. No gene is listed for this step.
6. From the product of step 3: L-Homoserine => O-Phospho-L-homoserine. ATP + L-Homoserine <=> ADP + O-Phospho-L-homoserine (R01771, EC 2.7.1.39). Catalysed by homoserine kinase: KU306_01555.
7. O-Phospho-L-homoserine => L-Cystathionine. Reaction R13363. No gene is listed for this step.
8. L-Cystathionine => L-Homocysteine. Reaction R01286. No gene is listed for this step.
9. L-Homocysteine => L-Methionine. 5-Methyltetrahydropteroyltri-L-glutamate + L-Homocysteine <=> Tetrahydropteroyltri-L-glutamate + L-Methionine (R04405, EC 2.1.1.14). Catalysed by 5-methyltetrahydropteroyltriglutamate--homocysteine methyltransferase: KU306_14840, KU306_14845.

Reaction sequence 3 (genes listed for only part of it)
1. L-Methionine => S-Adenosyl-L-methionine. Orthophosphate + Diphosphate + S-Adenosyl-L-methionine <=> ATP + L-Methionine + H2O (R00177, EC 2.5.1.6). Catalysed by S-adenosylmethionine synthetase: KU306_13330.
2. S-Adenosyl-L-methionine => S-Adenosyl-L-homocysteine. S-Adenosyl-L-methionine + DNA cytosine <=> S-Adenosyl-L-homocysteine + 5-Methylcytosine in DNA (R04858, EC 2.1.1.37). Catalysed by DNA (cytosine-5)-methyltransferase 1: KU306_02470.
3. S-Adenosyl-L-homocysteine => L-Homocysteine. S-Adenosyl-L-homocysteine + H2O <=> Adenosine + L-Homocysteine (R00192, EC 3.13.2.1). Catalysed by adenosylhomocysteinase: KU306_05465.
4. L-Serine + L-Homocysteine => L-Cystathionine. Reaction R01290. No gene is listed for this step.

Further reactions
- S-Adenosylmethioninamine => 5'-Methylthioadenosine. S-Adenosylmethioninamine + Putrescine <=> 5'-Methylthioadenosine + Spermidine (R01920, EC 2.5.1.16). Catalysed by spermidine synthase: KU306_16390.
- 5'-Methylthioadenosine => S-Methyl-5-thio-D-ribose 1-phosphate. 5'-Methylthioadenosine + Orthophosphate <=> Adenine + S-Methyl-5-thio-D-ribose 1-phosphate (R01402, EC 2.4.2.28). Catalysed by 5'-methylthioadenosine phosphorylase: mtnP (KU306_08010).
- L-Cystathionine <=> L-Cysteine. L-Cystathionine + H2O <=> L-Cysteine + Ammonia + 2-Oxobutanoate (R01001, EC 4.4.1.1). Catalysed by cystathionine gamma-lyase: KU306_04260.
- Methanethiol => L-Methionine. O-Acetyl-L-homoserine + Methanethiol <=> L-Methionine + Acetate (R00651, EC 2.5.1.49). Catalysed by O-acetylhomoserine (thiol)-lyase: KU306_04555, KU306_04565.
- 5'-Methylthioadenosine => 5'-S-Methyl-5'-thioinosine. 5'-Methylthioadenosine + H2O <=> 5'-S-Methyl-5'-thioinosine + Ammonia (R09660, EC 3.5.4.31). Catalysed by 5-methylthioadenosine/S-adenosylhomocysteine deaminase: KU306_05455, KU306_13840.
- S-Inosyl-L-homocysteine => S-Adenosyl-L-homocysteine. S-Adenosyl-L-homocysteine + H2O <=> S-Inosyl-L-homocysteine + Ammonia (R00193, EC 3.5.4.28). Catalysed by 5-methylthioadenosine/S-adenosylhomocysteine deaminase: KU306_05455, KU306_13840.
- L-Homoserine => O-Acetyl-L-homoserine. Acetyl-CoA + L-Homoserine <=> CoA + O-Acetyl-L-homoserine (R01776, EC 2.3.1.31). Catalysed by homoserine O-acetyltransferase/O-succinyltransferase: metX.
- O-Acetyl-L-homoserine => L-Homocysteine. O-Acetyl-L-homoserine + Hydrogen sulfide <=> L-Homocysteine + Acetate (R01287, EC 2.5.1.49). Catalysed by O-acetylhomoserine (thiol)-lyase: KU306_04555, KU306_04565.
- O-Acetyl-L-homoserine => L-Homocysteine. O-Acetyl-L-homoserine + Thiosulfate + Thioredoxin + H+ <=> L-Homocysteine + Sulfite + Thioredoxin disulfide + Acetate (R02026). Catalysed by O-acetylhomoserine (thiol)-lyase: KU306_04555, KU306_04565.
- 2-Oxobutanoate <=> (S)-2-Aminobutanoate. (S)-2-Aminobutanoate + 2-Oxoglutarate <=> 2-Oxobutanoate + L-Glutamate (R10991, EC 2.6.1.42). Catalysed by branched-chain amino acid aminotransferase: KU306_06340, KU306_08090.
- L-Cysteine <=> Pyruvate. L-Cysteine + H2O <=> Hydrogen sulfide + Pyruvate + Ammonia (R00782, EC 4.4.1.1). Catalysed by cystathionine gamma-lyase: KU306_04260.
- 3-Sulfino-L-alanine => 3-Sulfinylpyruvate. 3-Sulfino-L-alanine + 2-Oxoglutarate <=> 3-Sulfinylpyruvate + L-Glutamate (R02619, EC 2.6.1.1). Catalysed by aspartate aminotransferase: KU306_09470, KU306_13070, KU306_16230.
- Mercaptopyruvate => Pyruvate. Mercaptopyruvate + Thioredoxin <=> Hydrogen sulfide + Pyruvate + Thioredoxin disulfide (R03105, EC 2.8.1.2). Catalysed by thiosulfate/3-mercaptopyruvate sulfurtransferase: KU306_04765, KU306_04770.
- L-Cysteine <=> Mercaptopyruvate. L-Cysteine + 2-Oxoglutarate <=> Mercaptopyruvate + Glutamate (R00896, EC 2.6.1.1). Catalysed by aspartate aminotransferase: KU306_09470, KU306_13070, KU306_16230.
- L-Cysteate <=> 3-Sulfopyruvate. L-Cysteate + 2-Oxoglutarate <=> 3-Sulfopyruvate + L-Glutamate (R02433, EC 2.6.1.1). Catalysed by aspartate aminotransferase: KU306_09470, KU306_13070, KU306_16230.
- L-Cystine => Thiocysteine. L-Cystine + H2O <=> Pyruvate + Ammonia + Thiocysteine (R02408, EC 4.4.1.1). Catalysed by cystathionine gamma-lyase: KU306_04260.
- 3-Phosphonooxypyruvate <=> 3-Phospho-D-glycerate. 3-Phospho-D-glycerate + NAD+ <=> 3-Phosphonooxypyruvate + NADH + H+ (R01513, EC 1.1.1.95). Catalysed by D-3-phosphoglycerate dehydrogenase / 2-oxoglutarate reductase: serA (KU306_04380), KU306_07305.
- O-Phospho-L-serine => L-Cysteine. O-Phospho-L-serine + Hydrogen sulfide <=> L-Cysteine + Orthophosphate (R07274, EC 2.5.1.47). Catalysed by cysteine synthase: KU306_12235, KU306_13350.
- (2R)-3-Sulfolactate <=> 3-Sulfopyruvate. (2R)-3-Sulfolactate + NAD+ <=> 3-Sulfopyruvate + NADH + H+ (R07136, EC 1.1.1.37). Catalysed by malate dehydrogenase: KU306_04620.

Compounds on the reference map, across all species
S-Adenosyl-L-methionine; S-Adenosyl-L-homocysteine; Pyruvate; L-Alanine; L-Aspartate; Glutathione; Sulfate; L-Serine; L-Methionine; Sulfite; L-Cysteine; 2-Oxobutanoate; L-Homocysteine; 5'-Methylthioadenosine; 3-Phospho-D-glycerate; L-Homoserine; Hydrogen sulfide; Methanethiol; L-Aspartate 4-semialdehyde; L-Cystine; L-Cysteate; 3-Sulfino-L-alanine; D-Cysteine; Mercaptopyruvate; O-Acetyl-L-serine; O-Phospho-L-serine; O-Acetyl-L-homoserine; O-Succinyl-L-homoserine; S-Adenosylmethioninamine; 4-Methylthio-2-oxobutanoic acid; 1-Aminocyclopropane-1-carboxylate; L-Homocystine; Thiocysteine; Dehydroalanine; L-Cystathionine; (S)-2-Aminobutanoate; L-Methionine S-oxide; 4-Phospho-L-aspartate; 5-Methylthio-D-ribose; N-Formylmethionine; 3-Phosphonooxypyruvate; S-Inosyl-L-homocysteine; S-Ribosyl-L-homocysteine; S-Methyl-5-thio-D-ribose 1-phosphate; S-Methyl-5-thio-D-ribulose 1-phosphate; Nicotianamine; Aminoacyl-L-methionine; S-Glutathionyl-L-cysteine; 3-Sulfinylpyruvate; 3-Sulfopyruvate; 3-Mercaptolactate; S-Sulfo-L-cysteine; Ethylene; 3-(Methylthio)propanoate; Sulfur dioxide; 1-Deoxy-D-xylulose 5-phosphate; HSO3-; (S)-3-Sulfolactate; (2R)-3-Sulfolactate; 1,2-Dihydroxy-5-(methylthio)pent-1-en-3-one; 2,3-Diketo-5-methylthiopentyl-1-phosphate; 2-Hydroxy-3-keto-5-methylthiopentenyl-1-phosphate; N-Acyl-L-homoserine lactone; 5'-S-Methyl-5'-thioinosine; gamma-L-Glutamyl-L-2-aminobutyrate; Ophthalmate; S-Methyl-1-thio-D-xylulose 5-phosphate

This pathway is Cysteine and methionine metabolism - Haloferax larsenii.
KEGG pathway hls00270
Class: Metabolism > Amino acid metabolism

Cysteine and methionine are sulfur-containing amino acids. Cysteine is synthesized from serine through different pathways in different organism groups. In bacteria and plants, cysteine is converted from serine (via acetylserine) by transfer of hydrogen sulfide. In animals, methionine-derived homocysteine is used as sulfur source and its condensation product with serine (cystathionine) is converted to cysteine. Cysteine is metabolized to pyruvate in multiple routes. Methionine is an essential amino acid, which animals cannot synthesize. In bacteria and plants, methionine is synthesized from aspartate. S-Adenosylmethionine (SAM), synthesized from methionine and ATP, is a methyl group donor in many important transfer reactions including DNA methylation for regulation of gene expression. SAM may also be used to regenerate methionine in the methionine salvage pathway.

Modules complete in this genome
- Cysteine biosynthesis, serine => cysteine (M00021)

Related pathways
- Glycolysis / Gluconeogenesis; Alanine, aspartate and glutamate metabolism; Glycine, serine and threonine metabolism; Valine, leucine and isoleucine biosynthesis; Glutathione metabolism; Pyruvate metabolism; Propanoate metabolism; Pantothenate and CoA biosynthesis; Terpenoid backbone biosynthesis; Sulfur metabolism
